Malonyl-CoA biosynthesis in Paenibacillus glucanolyticus

Class: Lipid metabolism. Proteins placed by automatic annotation (unreviewed entries).

Sub-pathway: malonyl-CoA from acetyl-CoA
Step 1 of 1: biotin carboxylase (EC 6.3.4.14). Genes: AWU65_19700 (A0A163LC77)
  N(6)-biotinyl-L-lysyl-[protein] + hydrogencarbonate + ATP = N(6)-carboxybiotinyl-L-lysyl-[protein] + ADP + phosphate + H(+) [RHEA:13501]
Step 1 of 1: acetyl-CoA carboxytransferase (EC 2.1.3.15). Genes: accA (AWU65_30105, A0A163FDL1), accD (AWU65_30110, A0A163FDM9)
  N(6)-carboxybiotinyl-L-lysyl-[protein] + acetyl-CoA = N(6)-biotinyl-L-lysyl-[protein] + malonyl-CoA [RHEA:54728]
